Organism: Vaccinium macrocarpon
Source: MapMan bin assignment (PLAZA 5.0)

CCT chaperonin complex (7):
vmacro08485, vmacro12568, vmacro16429, vmacro12185, vmacro21041, vmacro05568, vmacro16157

Prefoldin co-chaperone complex (5):
vmacro04021, vmacro13808, vmacro15176, vmacro15987, vmacro20755

Post-CCT pathway (6):
vmacro11035, vmacro12962, vmacro13419, vmacro13519, vmacro17311, vmacro19992

MapMan bin: Cytoskeleton organisation > actin and tubulin folding
Identifier: 20.3
Parent bin: Cytoskeleton organisation
Child terms with annotated genes: Cytoskeleton organisation > actin and tubulin folding > CCT chaperonin folding complex (7); Cytoskeleton organisation > actin and tubulin folding > Prefoldin co-chaperone complex (5); Cytoskeleton organisation > actin and tubulin folding > post-CCT Tubulin folding pathway (6)
